# Tyrosine Biosynthesis (PW401475)

Organism: Cedecea davisae DSM 4568
Category: Metabolic
Propagated by homology from PW000806

## Description
Tyrosine is one of the amino acid used in protein synthesis. The tyrosine biosynthesis pathways is connected with the chorismate biosynthesis pathway. Chorismate biosynthesis produce the chorismate, which can further be converted to prephenate by T-protein. Combined with cofactor, NAD, prephenate has been further converted to 4-Hydroxyphenylpyruvic acid by T-protein with generated NADH and carbon dioxide. Tyrosine aminotransferase catalyzes 4-Hydroxyphenylpyruvic acid to tyrosine, and also converts glutamic acid to oxoglutaric acid. Tyrosine will be further catalyzed into various molecules such as 2-iminoacetate, p-Cresol, 5'Deoxyadenosine and L-Methionine; or it will be exported from cell via the lysine exporter.

## Proteins
Bifunctional chorismate mutase/prephenate dehydratase; Aminotransferase; GTP 3',8-cyclase; Glucose-1-phosphatase

## Genes in the diagram
HMPREF0201_01271, HMPREF0201_03615, HMPREF0201_01325, moaA, HMPREF0201_01450

## Compounds and other labels in the diagram
2-iminoacetate; 4-Hydroxyphenylpyruvic acid; 5'-Deoxyadenosine; Carbon dioxide; Chorismate; Hydrogen Ion; L-Glutamic acid; L-Methionine; L-Tyrosine; NAD; NADH; NADP; NADPH; O-Phosphotyrosine; Oxoglutaric acid; p-Cresol; Phosphate; Prephenate; Protein; S-Adenosylmethionine; Water